Valine, leucine, and isoleucine metabolism in Clostridium thermobutyricum DSM 4928
Subsystem of EMBL GEMs Clostridium thermobutyricum DSM 4928, a genome-scale metabolic model of Clostridium thermobutyricum DSM 4928. It holds 15 reactions and 9 genes.
The model file names no subsystems; reactions are grouped by the subsystem or pathway that their identifiers have in BiGG, VMH, KEGG or MetaCyc, so a group may be only a fragment of its pathway.

- H+ + 2 Pyruvate => (S)-2-Acetolactate + CO2 in the cytosol. Acetolactate synthase (EC 2.2.1.6), encoded by WP_080023833.1 or (WP_002598831.1 and WP_080023833.1).
- (R)-2,3-Dihydroxy-3-methylbutanoate + NADP+ <=> (S)-2-Acetolactate + H+ + NADPH in the cytosol. Ketol-acid reductoisomerase (2,3-dihydroxy-3-methylbutanoate) (EC 1.1.1.86), encoded by WP_080023834.1.
- (R)-2,3-Dihydroxy-3-methylbutanoate => 3-Methyl-2-oxobutanoate + H2O in the cytosol. Dihydroxy-acid dehydratase (2,3-dihydroxy-3-methylbutanoate) (EC 4.2.1.9), no gene assigned.
- 3-Methyl-2-oxobutanoate + Acetyl-CoA + H2O => 3-Carboxy-3-hydroxy-4-methylpentanoate + CoA + H+ in the cytosol. 2-isopropylmalate synthase (EC 2.3.3.13), encoded by WP_080024126.1.
- 2-Isopropylmaleate + H2O <=> 3-Carboxy-3-hydroxy-4-methylpentanoate in the cytosol. 2-isopropylmalate hydratase (EC 4.2.1.33), encoded by WP_080023830.1 and WP_080023831.1.
- 2-Oxoglutarate + L-Valine <=> 3-Methyl-2-oxobutanoate + L-Glutamate in the cytosol. Valine transaminase (EC 2.6.1.6), encoded by WP_080023663.1.
- 2-Oxoglutarate + L-Isoleucine <=> (S)-3-Methyl-2-oxopentanoate + L-Glutamate in the cytosol. Isoleucine transaminase (EC 2.6.1.42), encoded by WP_080023663.1.
- 2-Oxoglutarate + L-Leucine <=> 4-Methyl-2-oxopentanoate + L-Glutamate in the cytosol. Leucine transaminase (EC 2.6.1.67), encoded by WP_080023663.1.
- 3-Carboxy-2-hydroxy-4-methylpentanoate + NAD+ => 3-Carboxy-4-methyl-2-oxopentanoate + H+ + NADH in the cytosol. 3-isopropylmalate dehydrogenase (EC 1.1.1.85), encoded by WP_080023832.1.
- 3-Carboxy-4-methyl-2-oxopentanoate + H+ => 4-Methyl-2-oxopentanoate + CO2 in the cytosol. 2-Oxo-4-methyl-3-carboxypentanoate decarboxylation (EC 1.1.1.85), encoded by WP_080023832.1 (can also be spontaneous).
- 3-Carboxy-2-hydroxy-4-methylpentanoate <=> 2-Isopropylmaleate + H2O in the cytosol. 3-isopropylmalate dehydratase (EC 4.2.1.33), encoded by WP_080023830.1 and WP_080023831.1.
- L-Threonine => 2-Oxobutanoate + Ammonium in the cytosol. L-threonine deaminase (EC 4.3.1.19), encoded by WP_080023419.1.
- 2-Oxobutanoate + H+ + Pyruvate => (S)-2-Aceto-2-hydroxybutanoate + CO2 in the cytosol. 2-aceto-2-hydroxybutanoate synthase (EC 2.2.1.6), encoded by WP_002598831.1 and WP_080023833.1.
- (S)-2-Aceto-2-hydroxybutanoate + H+ + NADPH <=> (R)-2,3-Dihydroxy-3-methylpentanoate + NADP+ in the cytosol. Ketol-acid reductoisomerase (2-Acetolactate) (EC 1.1.1.86), encoded by WP_080023834.1.
- (R)-2,3-Dihydroxy-3-methylpentanoate => (S)-3-Methyl-2-oxopentanoate + H2O in the cytosol. Dihydroxy-acid dehydratase (2,3-dihydroxy-3-methylpentanoate) (EC 4.2.1.9), no gene assigned.